Organism: Labedella phragmitis. Proteins placed by automatic annotation (unreviewed entries).

Member: purine-nucleoside phosphorylase (EC 2.4.2.1). Genes: ELQ90_14885 (A0A3S4BBP5)
  a purine 2'-deoxy-D-ribonucleoside + phosphate = a purine nucleobase + 2-deoxy-alpha-D-ribose 1-phosphate [RHEA:36431]

Pathway: purine nucleoside salvage (purine metabolism) in Labedella phragmitis.
